Organism: Fusarium nygamai. Proteins placed by automatic annotation (unreviewed entries).

Sub-pathway: dehydro-D-arabinono-1,4-lactone from D-arabinose
Step 2 of 2: D-arabinono-1,4-lactone oxidase (EC 1.1.3.37). Genes: FNYG_04211 (A0A2K0WJQ0)
  D-arabinono-1,4-lactone + O2 = dehydro-D-arabinono-1,4-lactone + H2O2 + H(+) [RHEA:23756]

Not placed at a step:
Other members. Genes: FNYG_15733 (A0A2K0U6Z5), FNYG_14439 (A0A2K0USS3), FNYG_12212 (A0A2K0VWQ4)

Pathway: D-erythroascorbate biosynthesis (cofactor biosynthesis) in Fusarium nygamai.
